Organism: Solanum lycopersicum

Ligands in cell-cell communication lists:
1. E3UVW7: listed by PlantPhoneDB; from orthologs

Receptor: K4C8D8